Organism: Allium sativum
Source: MapMan bin assignment (PLAZA 5.0)

Genes assigned to this bin (3):
- Asa6G00380
- Asa1G01271
- Asa6G00381

MapMan bin: Protein biosynthesis > organelle machinery > translation initiation > initiation factor (IF-2)
Identifier: 17.7.3.3
Parent bin: Protein biosynthesis > organelle machinery > translation initiation
